Glutamate biosynthesis I

Organism: Brassica napus
Source: Plant Reactome R-BNA-1119596; GO: L-glutamate biosynthetic process (GO:0097054)

Inferred computationally, by protein orthology, from the curated rice pathway; names of forms and residue numbers follow that pathway's proteins.

Parent pathway: Amino acid biosynthesis

Steps:

Step 1. glutamate synthase (NADPH)
Equation: L-Gln + 2OG + NADPH + H+ -> 2 L-Glu + NADP+
Location: plastid stroma
Enzyme or catalyst: glutamate synthase (NADPH) [cytosol], glutamate synthase (NADPH) activity (EC 1.4.1.13)
Where:
  L-Gln = L-glutamine zwitterion
  2OG = 2-oxoglutarate(2-)
  L-Glu = L-glutamate(1-)
  glutamate synthase (NADPH) = any of Homologues of hydroxyacid oxidase 1 (LOC_OS07G42440.1), Homologues of hydroxyacid oxidase 1 (LOC_OS03G57220.1)
  Homologues of hydroxyacid oxidase 1 (LOC_OS07G42440.1) = any of GSBRNA2T00123674001, GSBRNA2T00137642001, LOC106377563, LOC111197760, GSBRNA2T00067254001, GSBRNA2T00104757001, GSBRNA2T00067252001, GSBRNA2T00005253001
  Homologues of hydroxyacid oxidase 1 (LOC_OS03G57220.1) = any of GSBRNA2T00071925001, GSBRNA2T00123714001

Genes (10): GSBRNA2T00005253001, GSBRNA2T00067252001, GSBRNA2T00067254001, GSBRNA2T00071925001, GSBRNA2T00104757001, GSBRNA2T00123674001, GSBRNA2T00123714001, GSBRNA2T00137642001, LOC106377563, LOC111197760